# Virion - Lassa virus and SFTS virus - Lagenorhynchus albirostris (white-beaked dolphin)
KEGG pathway lalb03273
Organism: Lagenorhynchus albirostris (white-beaked dolphin) (Eukaryotes > Animals > Mammals > Artiodactyla)
Derived from the reference map by orthology, which does not show that the pathway is active here.
Class: Genetic Information Processing > Information processing in viruses

## Genes
DAG1 (132527012): dystroglycan 1 [K06265]
TFRC (132521124): transferrin receptor [K06503]
LAMP1 (132508947): lysosomal-associated membrane protein 1/2 [K06528]
LAMP2 (132512892): lysosomal-associated membrane protein 1/2 [K06528]
CD209 (132518704): C-type lectin domain family 4 member L/M [K06563]
MYH11 (132504850): myosin heavy chain 9/10/11/14 [K10352]
MYH14 (132510097): myosin heavy chain 9/10/11/14 [K10352]
MYH10 (132510892): myosin heavy chain 9/10/11/14 [K10352]
MYH9 (132528626): myosin heavy chain 9/10/11/14 [K10352]
PCDH9 (132508638): (RefSeq) protocadherin-9 isoform X1 [K16498]
PCDH20 (132508757): (RefSeq) protocadherin-20 [K16498]
PCDH11X (132512992): (RefSeq) protocadherin-11 X-linked isoform X1 [K16498]
PCDH1 (132517163): (RefSeq) protocadherin-1 isoform X1 [K16498]
PCDH7 (132519912): (RefSeq) protocadherin-7 isoform X1 [K16498]
